Multi-process regulation > circadian clock system > evening element regulation > clock factor (REVEILLE)
Sorghum bicolor, MapMan bin assignment (PLAZA 5.0)

Identifier: 27.1.6.2
Parent bin: Multi-process regulation > circadian clock system > evening element regulation

Genes assigned to this bin (3):
- LOC8083191 (protein REVEILLE 6)
- LOC8076033 (protein REVEILLE 6)
- LOC8066871 (protein REVEILLE 6)
